7,8-dihydroneopterin triphosphate biosynthesis in Porphyromonas loveana

Class: Cofactor biosynthesis. Proteins placed by automatic annotation (unreviewed entries).

Sub-pathway: 7,8-dihydroneopterin triphosphate from GTP
Step 1 of 1: GTP cyclohydrolase I (EC 3.5.4.16). Genes: folE (C7382_101132, A0A2U1FSM4)
  GTP + H2O = 7,8-dihydroneopterin 3'-triphosphate + formate + H(+) [RHEA:17473]
